MapMan bin: Cytoskeleton organisation > microfilament network > actin polymerisation > Arp2/3 actin polymerization initiation complex > component ArpC1
Species: Physcomitrium patens
Database: MapMan bin assignment (PLAZA 5.0)
Identifier: 20.2.2.1.3
Parent bin: Cytoskeleton organisation > microfilament network > actin polymerisation > Arp2/3 actin polymerization initiation complex

Genes assigned to this bin (2):
- LOC112295504 (actin-related protein 2/3 complex subunit 1A)
- LOC112296071 (actin-related protein 2/3 complex subunit 1A)
